Organism: Quercus lobata
Source: ValleyoakCyc enzyme list, placed on PMN pathways by enzyme name (computationally predicted pathway/genome database)

Steps:
1. NADPH + H2O => (S)-NADPHX (spontaneous)
   follows step 2
2. ATP + (S)-NADPHX => NADPH + ADP + phosphate + H+ (EC 4.2.1.93)
   enzyme: ATP-dependent NADPH-hydrate dehydratase, encoded by QL06P003872
   follows step 4
3. NADPH + H2O => (R)-NADPHX (spontaneous)
4. (R)-NADPHX => (S)-NADPHX (EC 5.1.99.6)
   enzyme: NADPHX epimerase, encoded by QL09P016947

Genes (2): QL06P003872, QL09P016947

Pathway name: NADPH repair (eukaryotes)

Identifier: PWY-8137
Pathway class: Generation of Precursor Metabolites and Energy
Expected taxonomic range: Eukaryota
References: PMID 21994945

Summary (from the reference record of this pathway):
NADPHX is a hydrated form of NADPH, where the hydroxyl group is attached at position 6 of the nicotinamide moiety. NAD(P)H spontaneously hydrates to both the (6S)- and (6R)- isomers. NADHX and NADPHX are inhibitors of several dehydrogenases [PMID 9851831] and it is thus important to eliminate them. This is achieved in eukaryotes by the combined action of two enzymes: EC 4.2.1.93, converts (S)-NADPHX back to NADPH at the expense of ATP. Since both (S)-NADPHX and (R)-NADPHX are formed, but the dehydratase can only dehydrate the S-form, a second enzyme, EC 5.1.99.6, epimerizes the R form to a 60:40 ratio of S/R forms [PMID 21994945]. In prokaryotes the two activities are catalyzed by a single bifunctional enzyme. The dehydratase activity of the prokaryotic enzyme is ADP-dependent, unlike the ATP-dependent eukaryotic enzyme [PMID 21994945] (see NADPH repair (prokaryotes)).
